A KEGG organism pathway
Organism: Spinacia oleracea (spinach) (Eukaryotes > Plants > Eudicots > Goosefoot family)
Genes are placed on KEGG's reference pathway by orthology. The organism may not use every step.

Reactions
Vindoline + Catharanthine <=> 3',4'-Anhydrovinblastine (R05858). Catalysed by peroxidase PRX1: 110778909, 110785280, 110785287, 110791880, 110791958, 110793313.
L-Tryptophan => Tryptamine. L-Tryptophan <=> Tryptamine + CO2 (R00685, EC 4.1.1.105, 4.1.1.28). Catalysed by aromatic-L-amino-acid/L-tryptophan decarboxylase: 110778374, 110797808, 110797809, 110802302, 130470605.

Compounds on the reference map, across all species
D-Glucose; L-Tryptophan; Tryptamine; Deacetylvindoline; Vindoline; Vomilenine; Secologanin; Raucaffricine; (19E)-Geissoschizine; Desacetoxyvindoline; Strictosidine aglycone; 3-alpha(S)-Strictosidine; 4,21-Dehydrogeissoschizine; 4-(3-Methylbut-2-enyl)-L-tryptophan; 16-Methoxy-2,3-dihydro-3-hydroxytabersonine; Elymoclavine; Strychnine; Physostigmine; Harmaline; Harmine; Ajmaline; Vinblastine; Vincristine; Lysergic acid; Ergotamine; Psilocybin; Psilocin; Agroclavine; Ajmalicine; Akuammicine; Alstonine; Brucine; Calligonine; Catharanthine; Chanoclavine-I; Harman; Sarpagine; Serpentine; Tetrahydroharmine; Tabersonine; Polyneuridine aldehyde; 16-Epivellosimine; Vellosimine; 10-Deoxysarpagine; 3',4'-Anhydrovinblastine; 19-Hydroxytabersonine; 16-Hydroxytabersonine; 16-Methoxytabersonine; Lochnericine; Horhammericine; Dialdehyde; 4,21-Dehydrocorynantheine aldehyde; Cathenamine; 19-epi-Cathenamine; Tetrahydroalstonine; 19-epi-Ajmalicine; Stemmadenine; Minovincinine; Echitovenine; Vinorine; 1,2-Dihydrovomilenine; 17-O-Acetylnorajmaline; Norajmaline; Lochnerinine; 17-O-Acetylajmaline; Chanoclavine-I aldehyde; Festuclavine; 6,8-Dimethyl-6,7-didehydroergoline; 4-Dimethylallyl-L-abrine; Fumigaclavine A; Fumigaclavine B; Fumigaclavine C; 6,8-Dimethyl-6,7,8,9-tetradehydroergoline; (3R)-3-Hydroxy-16-methoxy-1,2-didehydro-2,3-dihydrotabersonine; (3R)-3-Hydroxy-2,3-dihydrotabersonine; (3R)-3-Hydroxy-1,2-didehydro-2,3-dihydrotabersonine; 4-Hydroxytryptamine; 4-Hydroxy-L-tryptophan; Norbaeocystin; Baeocystin; Dihydrochanoclavine-I aldehyde; Paspalic acid; Rhazimal; 17-Dehydropreakuammicine; Norfluorocurarine; 18-Hydroxynorfluorocurarine; Wieland-Gumlich aldehyde; Diaboline; Prestrychnine; Isostrychnine; 10-Hydroxystrychnine; beta-Colubrine; 11-Demethylbrucine; Stemmadenine acetate; Precondylocarpine acetate; Dihydroprecondylocarpine acetate; 3,17-Didehydrostemmadenine; 17-Dehydrostemmadenine; 4-Methylajmaline; Rhazimol; Akuammiline; Dehydrosecodine; 17-Dehydropreakuammicine hydrate

Name of this pathway: Indole alkaloid biosynthesis - Spinacia oleracea (spinach)
KEGG pathway soe00901
Class: Metabolism > Biosynthesis of other secondary metabolites

Related pathways
Phenylalanine, tyrosine and tryptophan biosynthesis; Monoterpenoid biosynthesis
